Organism: Solanum tuberosum
Source: MapMan bin assignment (Mercator4 v7, UniTato)

1 (2):
Soltu.DM.03G036720, Soltu.DM.06G022410

MapMan bin: 4 > 2 > 2 > 7
Identifier: 4.2.2.7
Parent bin: Amino acid metabolism > aspartate group amino acid biosynthesis > aspartate-derived amino acids
Child terms with annotated genes: 4 > 2 > 2 > 7 > 1 (2)
